Pathway: Pyruvate metabolism - Amycolatopsis coloradensis
KEGG pathway acor00620
Organism: Amycolatopsis coloradensis (Prokaryotes > Bacteria > Actinomycetota > Amycolatopsis)
The steps and any description are KEGG's general ones. This genome's genes are matched to them by orthology.
Only part of this genome's gene assignments is listed here.
Class: Metabolism > Carbohydrate metabolism

## Pyruvate oxidation, pyruvate => acetyl-CoA (module M00307, complete in this genome)
(1) Pyruvate + Thiamin diphosphate => 2-(alpha-Hydroxyethyl)thiamine diphosphate. Pyruvate + Thiamin diphosphate <=> 2-(alpha-Hydroxyethyl)thiamine diphosphate + CO2 (R00014, EC 1.2.4.1). Catalysed by pyruvate dehydrogenase E1 component subunit alpha: pdhA (LCL61_21745); pyruvate dehydrogenase E1 component: aceE (LCL61_15285).
(2) 2-(alpha-Hydroxyethyl)thiamine diphosphate + Enzyme N6-(lipoyl)lysine <=> [Dihydrolipoyllysine-residue acetyltransferase] S-acetyldihydrolipoyllysine + Thiamin diphosphate (R03270, EC 1.2.4.1). Catalysed by pyruvate dehydrogenase E1 component subunit alpha: pdhA; pyruvate dehydrogenase E1 component: aceE.
(3) [Dihydrolipoyllysine-residue acetyltransferase] S-acetyldihydrolipoyllysine <=> Acetyl-CoA + Enzyme N6-(dihydrolipoyl)lysine. Acetyl-CoA + Enzyme N6-(dihydrolipoyl)lysine <=> CoA + [Dihydrolipoyllysine-residue acetyltransferase] S-acetyldihydrolipoyllysine (R02569, EC 2.3.1.12). Catalysed by pyruvate dehydrogenase E2 component (dihydrolipoyllysine-residue acetyltransferase): sucB (LCL61_15545).
Alternative to steps 1-3: Pyruvate => Acetyl-CoA. Pyruvate + CoA + NAD+ <=> Acetyl-CoA + CO2 + NADH + H+ (R00209, EC 1.2.1.104). Catalysed by pyruvate dehydrogenase E1 component subunit alpha: pdhA; pyruvate dehydrogenase E1 component: aceE; dihydrolipoyl dehydrogenase: lpdA (LCL61_09475), lpdA (LCL61_15475); pyruvate dehydrogenase E2 component (dihydrolipoyllysine-residue acetyltransferase): sucB. Alternatively: 2 Reduced ferredoxin + Acetyl-CoA + CO2 + 2 H+ <=> 2 Oxidized ferredoxin + Pyruvate + CoA (R01196, EC 1.2.7.11). Catalysed by 2-oxoglutarate/2-oxoacid ferredoxin oxidoreductase subunit alpha: LCL61_42005.
(4) Enzyme N6-(dihydrolipoyl)lysine <=> Enzyme N6-(lipoyl)lysine. Enzyme N6-(dihydrolipoyl)lysine + NAD+ <=> Enzyme N6-(lipoyl)lysine + NADH + H+ (R07618, EC 1.8.1.4). Catalysed by dihydrolipoyl dehydrogenase: lpdA.

## Further reactions
Acetyl-CoA <=> Acetyl phosphate. Acetyl-CoA + Orthophosphate <=> CoA + Acetyl phosphate (R00230, EC 2.3.1.8). Catalysed by phosphotransacetylase: LCL61_21110.
Pyruvate <=> Phosphoenolpyruvate. ATP + Pyruvate + H2O <=> AMP + Phosphoenolpyruvate + Orthophosphate (R00199, EC 2.7.9.2). Catalysed by pyruvate, water dikinase: ppsA (LCL61_21595).
Phosphoenolpyruvate => Pyruvate. ATP + Pyruvate <=> ADP + Phosphoenolpyruvate (R00200, EC 2.7.1.40). Catalysed by pyruvate kinase: pyk (LCL61_32320).
Acetate <=> Acetyl adenylate. ATP + Acetate <=> Diphosphate + Acetyl adenylate (R00316, EC 6.2.1.1). Catalysed by acetyl-CoA synthetase: LCL61_22885.
Acetyl adenylate <=> Acetyl-CoA. Acetyl adenylate + CoA <=> AMP + Acetyl-CoA (R00236, EC 6.2.1.1). Catalysed by acetyl-CoA synthetase: LCL61_22885.
Acetyl-CoA => Acetoacetyl-CoA. 2 Acetyl-CoA <=> CoA + Acetoacetyl-CoA (R00238, EC 2.3.1.9). Catalysed by acetyl-CoA C-acetyltransferase: LCL61_13845.
Acetyl-CoA => (S)-Malate. (S)-Malate + CoA <=> Acetyl-CoA + H2O + Glyoxylate (R00472, EC 2.3.3.9). Catalysed by malate synthase: aceB (LCL61_14465), aceB (LCL61_33980).
Acetyl-CoA => alpha-Isopropylmalate. alpha-Isopropylmalate + CoA <=> Acetyl-CoA + 3-Methyl-2-oxobutanoic acid + H2O (R01213, EC 2.3.3.13). Catalysed by 2-isopropylmalate synthase: leuA (LCL61_02120), cimA (LCL61_33700).
Phosphoenolpyruvate => Pyruvate. Nucleoside triphosphate + Pyruvate <=> NDP + Phosphoenolpyruvate (R02320, EC 2.7.1.40). Catalysed by pyruvate kinase: pyk.
Acetaldehyde <=> Acetyl-CoA. Acetaldehyde + CoA + NAD+ <=> Acetyl-CoA + NADH + H+ (R00228, EC 1.2.1.10). Catalysed by acetaldehyde dehydrogenase: LCL61_24550, LCL61_26310.
Acetaldehyde <=> Acetate. Acetaldehyde + NADP+ + H2O <=> Acetate + NADPH + H+ (R00711, EC 1.2.1.-). Catalysed by aldehyde dehydrogenase: LCL61_12420.
(R)-S-Lactoylglutathione => (R)-Lactate. (R)-S-Lactoylglutathione + H2O <=> Glutathione + (R)-Lactate (R01736, EC 3.1.2.6). Catalysed by hydroxyacylglutathione hydrolase: LCL61_22215.

## Modules complete in this genome
Pyruvate oxidation, pyruvate => acetyl-CoA (M00307)
